Lipoprotein biosynthesis (signal peptide cleavage) in Alkaliphilus serpentinus

Class: Protein modification. Proteins placed by automatic annotation (unreviewed entries).

Other members. Genes: lspA (F8153_00965, A0A833HRC9)
